Organism: Methylobacterium oryzae CBMB20. Proteins placed by automatic annotation (unreviewed entries).

Sub-pathway: alpha-ribazole from 5,6-dimethylbenzimidazole
Step 1 of 2: nicotinate-nucleotide--dimethylbenzimidazole phosphoribosyltransferase (EC 2.4.2.21). Genes: cobT (MOC_2383, A0A089NWC1)
  5,6-dimethylbenzimidazole + nicotinate beta-D-ribonucleotide = alpha-ribazole 5'-phosphate + nicotinate + H(+) [RHEA:11196]

Pathway: alpha-ribazole biosynthesis (nucleoside biosynthesis) in Methylobacterium oryzae CBMB20.
